Isoprenoid biosynthesis in Halalkalibacter krulwichiae AM31D

Genome GCF_002109385.1 (Bacilli); 10 of 18 orthologous groups present.

- GpsA, Glycerol-3-phosphate dehydrogenase (COG0240; EC 1.1.1.94): BkAM31D_RS10030 (WP_066151526.1, 343 aa)
  (1) sn-glycerol 3-phosphate + NAD(+) = dihydroxyacetone phosphate + NADH + H(+). (2) sn-glycerol 3-phosphate + NADP(+) = dihydroxyacetone phosphate + NADPH + H(+)
- DAK1, Dihydroxyacetone kinase (COG2376; EC 2.7.1.29;EC 2.7.1.121): BkAM31D_RS09035 (WP_257391650.1, 340 aa), BkAM31D_RS09040 (WP_066160288.1, 215 aa), BkAM31D_RS21020 (WP_066157624.1, 215 aa), BkAM31D_RS21025 (WP_066157577.1, 334 aa)
  dihydroxyacetone + ATP = dihydroxyacetone phosphate + ADP + H(+); dihydroxyacetone + phosphoenolpyruvate = dihydroxyacetone phosphate + pyruvate
- GldA, Glycerol dehydrogenase (COG0371; EC 1.1.1.6): BkAM31D_RS07255 (WP_085449753.1, 368 aa)
  glycerol + NAD(+) = dihydroxyacetone + NADH + H(+)
- LldD, Isopentenyl-diphosphate delta-isomerase (COG1304; EC 5.3.3.2): BkAM31D_RS07275 (WP_066152558.1, 367 aa), BkAM31D_RS10005 (WP_066151533.1, 349 aa)
  isopentenyl diphosphate = dimethylallyl diphosphate
- Dxr, 1-deoxy-D-xylulose 5-phosphate reductoisomerase (COG0743; EC 1.1.1.267): BkAM31D_RS13350 (WP_066150146.1, 382 aa)
  2-C-methyl-D-erythritol 4-phosphate + NADP(+) = 1-deoxy-D-xylulose 5-phosphate + NADPH + H(+)
- IspA, Geranylgeranyl pyrophosphate synthase (COG0142; EC 2.5.1.10): BkAM31D_RS10085 (WP_066151508.1, 323 aa), BkAM31D_RS15470 (WP_066159117.1, 298 aa), BkAM31D_RS20580 (WP_066157330.1, 299 aa)
  isopentenyl diphosphate + (2E)-geranyl diphosphate = (2E,6E)-farnesyl diphosphate + diphosphate
- IspD, 2-C-methyl-D-erythritol 4-phosphate cytidylyltransferase (COG1211; EC 2.7.7.60): BkAM31D_RS00550 (WP_066159498.1, 229 aa)
  2-C-methyl-D-erythritol 4-phosphate + CTP + H(+) = 4-CDP-2-C-methyl-D-erythritol + diphosphate
- IspE, 4-diphosphocytidyl-2-C-methyl-D-erythritol 2-phosphate synthase (COG1947; EC 2.7.1.148): BkAM31D_RS00280 (WP_066159793.1, 287 aa)
  4-CDP-2-C-methyl-D-erythritol + ATP = 4-CDP-2-C-methyl-D-erythritol 2-phosphate + ADP + H(+)
- IspG, 4-hydroxy-3-methylbut-2-enyl diphosphate synthase IspG/GcpE (COG0821; EC 1.17.7.1;EC 1.17.7.3): BkAM31D_RS05120 (WP_180319901.1, 364 aa)
  (2E)-4-hydroxy-3-methylbut-2-enyl diphosphate + 2 oxidized [2Fe-2S]-[ferredoxin] + H2O = 2-C-methyl-D-erythritol 2,4-cyclic diphosphate + 2 reduced [2Fe-2S]-[ferredoxin] + H(+); (2E)-4-hydroxy-3-methylbut-2-enyl diphosphate + oxidized [flavodoxin] + H2O + 2 H(+) = 2-C-methyl-D-erythritol 2,4-cyclic diphosphate + reduced [flavodoxin]
- IspH, 4-Hydroxy-3-methylbut-2-enyl diphosphate reductase IspH (COG0761; EC 1.17.7.4): BkAM31D_RS05030 (WP_066153646.1, 313 aa)
  (1) isopentenyl diphosphate + 2 oxidized [2Fe-2S]-[ferredoxin] + H2O = (2E)-4-hydroxy-3-methylbut-2-enyl diphosphate + 2 reduced [2Fe-2S]-[ferredoxin] + 2 H(+). (2) dimethylallyl diphosphate + 2 oxidized [2Fe-2S]-[ferredoxin] + H2O = (2E)-4-hydroxy-3-methylbut-2-enyl diphosphate + 2 reduced [2Fe-2S]-[ferredoxin] + 2 H(+)
Not found in this genome: GlpA (COG0578), PksG (COG3425), HMG1 (COG1257), ERG12 (COG1577), ERG8 (COG3890), MVD1 (COG3407), Idi (COG1443), IspF (COG0245)
